Organism: Acer truncatum
Source: MapMan bin assignment (PLAZA 5.0)

Genes assigned to this bin (6):
Atru.chr8.1832, Atru.chr11.988, Atru.chr2.3907, Atru.chr9.309, Atru.chr11.1087, Atru.chr13.2051

MapMan bin: Protein modification > phosphorylation > TKL protein kinase superfamily > LRR-X protein kinase families > protein kinase (LRR-Xb)
Identifier: 18.4.1.10.2
Parent bin: Protein modification > phosphorylation > TKL protein kinase superfamily > LRR-X protein kinase families
